One subsystem of ecModel_batch (Yeast-Species-GEMs, ec_Naumovozyma_castellii_GEM), a genome-scale metabolic model of Naumovozyma castellii: 154 reactions and 90 genes.

1. acetyl-CoA synthetase nuclear, EC 6.2.1.1
   acetate + ATP + CoA => acetyl-CoA + AMP + diphosphate  (nucleus)
   Genes: ACS2

2. catalase, EC 1.11.1.6
   2 hydrogen peroxide => 2 H2O + oxygen  (cytoplasm)
   Genes: CTT1

3. cysteine synthase, EC 2.5.1.47, 2.5.1.49
   hydrogen sulfide + O-acetyl-L-serine => acetate + H+ + L-cysteine  (cytoplasm)
   Genes: MET17

4. acetyl-CoA synthetase (No1)
   acetate + ATP + CoA + 4.1708e-06 prot_G0VBT2 => acetyl-CoA + AMP + diphosphate  (cytoplasm)
   Genes: NCAS0B03240

5. acetyl-CoA C-acetyltransferase, EC 2.3.1.9
   2 acetyl-CoA => acetoacetyl-CoA + CoA  (cytoplasm)
   Genes: ERG10

6. acetyl-CoA C-acetyltransferase (reversible), EC 2.3.1.9
   acetoacetyl-CoA + CoA => 2 acetyl-CoA  (cytoplasm)
   Genes: ERG10

7. malate synthase (No1)
   acetyl-CoA + glyoxylate + H2O + 9.992e-06 prot_G0VIA3 => (S)-malate + CoA + H+  (cytoplasm)
   Genes: MLS1

8. fumarase, cytoplasmic (reversible), EC 4.2.1.2
   (S)-malate => fumarate + H2O  (cytoplasm)
   Genes: FUM1

9. fumarase, cytoplasmic, EC 4.2.1.2
   fumarate + H2O => (S)-malate  (cytoplasm)
   Genes: FUM1

10. malate dehydrogenase, cytoplasmic (No1)
   (S)-malate + NAD + 1.5432e-05 prot_G0VD84 => H+ + NADH + oxaloacetate  (cytoplasm)
   Genes: MDH2

11. phosphoenolpyruvate carboxykinase, EC 4.1.1.49
   ATP + oxaloacetate => ADP + CO2 + phosphoenolpyruvate  (cytoplasm)
   Genes: PCK1

12. enolase (reversible), EC 4.2.1.11
   H2O + phosphoenolpyruvate => 2-phospho-D-glyceric acid  (cytoplasm)
   Genes: NCAS0C05630 or ENO1 or ENO2 or ERR3 or ERR1

13. enolase, EC 4.2.1.11
   2-phospho-D-glyceric acid => H2O + phosphoenolpyruvate  (cytoplasm)
   Genes: NCAS0C05630 or ENO1 or ENO2 or ERR3 or ERR1

14. pyruvate kinase (No1)
   ADP + H+ + phosphoenolpyruvate + 1.1973e-06 prot_Q875Z9 => ATP + pyruvate  (cytoplasm)
   Genes: PYK2

15. pyruvate carboxylase (No1)
   ATP + bicarbonate + pyruvate + 4.6296e-06 prot_G0VIY0 => ADP + H+ + oxaloacetate + phosphate  (cytoplasm)
   Genes: PYC2

16. aspartate transaminase (reversible) (arm)
   L-glutamate + oxaloacetate => pmet_r_0216_REV  (cytoplasm)
   Genes: AAT2 or AAT1

17. aspartate transaminase (reversible) (No1)
   4.8393e-07 prot_G0V683 + pmet_r_0216_REV => 2-oxoglutarate + L-aspartate  (cytoplasm)
   Genes: AAT2

18. isocitrate dehydrogenase (NADP) (reversible), EC 1.1.1.42
   2-oxoglutarate + CO2 + NADPH => isocitrate + NADP(+)  (cytoplasm)
   Genes: IDP2

19. isocitrate dehydrogenase (NADP), EC 1.1.1.42
   isocitrate + NADP(+) => 2-oxoglutarate + CO2 + NADPH  (cytoplasm)
   Genes: IDP2

20. aspartate transaminase (arm)
   2-oxoglutarate + L-aspartate => pmet_r_0216  (cytoplasm)
   Genes: AAT2 or AAT1

21. aspartate transaminase (No1)
   pmet_r_0216 + 8.6266e-07 prot_G0V683 => L-glutamate + oxaloacetate  (cytoplasm)
   Genes: AAT2

22. phosphoserine transaminase (No1)
   3-phospho-hydroxypyruvate + L-glutamate + 1.225e-05 prot_G0VGA6 => 2-oxoglutarate + 3-phospho-serine  (cytoplasm)
   Genes: SER1

23. L-erythro-4-hydroxyglutamate:2-oxoglutarate aminotransferase (No1)
   2-oxoglutarate + erythro-4-hydroxy-L-glutamic acid + 8.6266e-07 prot_G0V683 => 4-hydroxy-2-oxoglutarate + L-glutamate  (cytoplasm)
   Genes: AAT2

24. phosphoserine phosphatase (L-serine), EC 3.1.3.3
   3-phospho-serine + H2O => L-serine + phosphate  (cytoplasm)
   Genes: SER2

25. glycine hydroxymethyltransferase, EC 2.1.2.1
   L-serine + THF => 5,10-methylenetetrahydrofolate + H2O + L-glycine  (cytoplasm)
   Genes: SHM2

26. glycine hydroxymethyltransferase (reversible), EC 2.1.2.1
   5,10-methylenetetrahydrofolate + H2O + L-glycine => L-serine + THF  (cytoplasm)
   Genes: SHM2

27. L-serine deaminase, EC 4.3.1.17, 4.3.1.19
   L-serine => ammonium + pyruvate  (cytoplasm)
   Genes: NCAS0A15330

28. 5,10-methylenetetrahydrofolate reductase (NADPH) (arm)
   5,10-methylenetetrahydrofolate + 2 H+ + NADPH => pmet_r_0080  (cytoplasm)
   Genes: MET13 or MET12

29. 5,10-methylenetetrahydrofolate reductase (NADPH) (No1)
   pmet_r_0080 + 1.7361e-06 prot_G0VEA4 => 5-methyltetrahydrofolate + NADP(+)  (cytoplasm)
   Genes: MET13

30. glucose 6-phosphate dehydrogenase (No1)
   D-glucose 6-phosphate + NADP(+) + 4.8648e-07 prot_G0VJI9 => 6-O-phosphono-D-glucono-1,5-lactone + H+ + NADPH  (cytoplasm)
   Genes: NCAS0H03590

31. 6-phosphogluconolactonase, EC 3.1.1.31
   6-O-phosphono-D-glucono-1,5-lactone + H2O => 6-phospho-D-gluconate + H+  (cytoplasm)
   Genes: SOL4 or SOL3

32. phosphogluconate dehydrogenase (No1)
   6-phospho-D-gluconate + NADP(+) + 3.8052e-06 prot_G0VGR6 => CO2 + D-ribulose 5-phosphate + NADPH  (cytoplasm)
   Genes: GND2

33. ribose-5-phosphate isomerase, EC 5.3.1.6
   D-ribulose 5-phosphate => ribose-5-phosphate  (cytoplasm)
   Genes: RKI1

34. phosphoribosylpyrophosphate synthetase, EC 2.7.6.1
   ATP + ribose-5-phosphate => AMP + H+ + PRPP  (cytoplasm)
   Genes: (PRS1 and PRS2) or (PRS1 and PRS3) or (PRS1 and PRS4) or (PRS2 and PRS5) or (PRS4 and PRS5)

35. ribose-5-phosphate isomerase (reversible), EC 5.3.1.6
   ribose-5-phosphate => D-ribulose 5-phosphate  (cytoplasm)
   Genes: RKI1

36. ribulose 5-phosphate 3-epimerase (No1)
   D-ribulose 5-phosphate + 2.1368e-07 prot_G0V7S8 => D-xylulose 5-phosphate  (cytoplasm)
   Genes: RPE1

37. transketolase 1 (No1)
   D-xylulose 5-phosphate + ribose-5-phosphate + 2.851e-06 prot_G0VJU0 => glyceraldehyde 3-phosphate + sedoheptulose 7-phosphate  (cytoplasm)
   Genes: TKL2

38. glyceraldehyde-3-phosphate dehydrogenase, EC 1.2.1.12
   glyceraldehyde 3-phosphate + NAD + phosphate => 1,3-bisphospho-D-glycerate + H+ + NADH  (cytoplasm)
   Genes: TDH3 or TDH1 or NCAS0F04110

39. glyceraldehyde-3-phosphate dehydrogenase (reversible), EC 1.2.1.12
   1,3-bisphospho-D-glycerate + H+ + NADH => glyceraldehyde 3-phosphate + NAD + phosphate  (cytoplasm)
   Genes: TDH3 or TDH1 or NCAS0F04110

40. transaldolase (No1)
   glyceraldehyde 3-phosphate + sedoheptulose 7-phosphate + 1.213e-05 prot_G0VKQ5 => D-erythrose 4-phosphate + D-fructose 6-phosphate  (cytoplasm)
   Genes: TAL1

41. transketolase 2 (No1)
   D-erythrose 4-phosphate + D-xylulose 5-phosphate + 2.851e-06 prot_G0VJU0 => D-fructose 6-phosphate + glyceraldehyde 3-phosphate  (cytoplasm)
   Genes: TKL2

42. phosphofructokinase (No1)
   ATP + D-fructose 6-phosphate + 7.7809e-07 prot_G0VGB3 => ADP + D-fructose 1,6-bisphosphate + H+  (cytoplasm)
   Genes: PFK1

43. fructose-bisphosphatase, EC 3.1.3.11
   D-fructose 1,6-bisphosphate + H2O => D-fructose 6-phosphate + phosphate  (cytoplasm)
   Genes: FBP1

44. glucose-6-phosphate isomerase (reversible) (No1)
   D-fructose 6-phosphate + 4.2735e-07 prot_G0VBH6 => D-glucose 6-phosphate  (cytoplasm)
   Genes: PGI1

45. glucose-6-phosphate isomerase (No1)
   D-glucose 6-phosphate + 2.7778e-07 prot_G0VBH6 => D-fructose 6-phosphate  (cytoplasm)
   Genes: PGI1

46. transaldolase (reversible) (No1)
   D-erythrose 4-phosphate + D-fructose 6-phosphate + 1.213e-05 prot_G0VKQ5 => glyceraldehyde 3-phosphate + sedoheptulose 7-phosphate  (cytoplasm)
   Genes: TAL1

47. fructose-bisphosphate aldolase (reversible) (No1)
   dihydroxyacetone phosphate + glyceraldehyde 3-phosphate + 0.13889 prot_G0VJC3 => D-fructose 1,6-bisphosphate  (cytoplasm)
   Genes: FBA1

48. fructose-bisphosphate aldolase (No1)
   D-fructose 1,6-bisphosphate + 4.3066e-06 prot_G0VJC3 => dihydroxyacetone phosphate + glyceraldehyde 3-phosphate  (cytoplasm)
   Genes: FBA1

49. triose-phosphate isomerase (No1)
   dihydroxyacetone phosphate + 5.5556e-07 prot_G0V834 => glyceraldehyde 3-phosphate  (cytoplasm)
   Genes: TPI1

50. transketolase 1 (reversible) (No1)
   glyceraldehyde 3-phosphate + sedoheptulose 7-phosphate + 2.851e-06 prot_G0VJU0 => D-xylulose 5-phosphate + ribose-5-phosphate  (cytoplasm)
   Genes: TKL2

51. ribulose 5-phosphate 3-epimerase (reversible) (No1)
   D-xylulose 5-phosphate + 2.1368e-07 prot_G0V7S8 => D-ribulose 5-phosphate  (cytoplasm)
   Genes: RPE1

52. transketolase 2 (reversible) (No1)
   D-fructose 6-phosphate + glyceraldehyde 3-phosphate + 2.851e-06 prot_G0VJU0 => D-erythrose 4-phosphate + D-xylulose 5-phosphate  (cytoplasm)
   Genes: TKL2

53. sedoheptulose 1,7-bisphosphate D-glyceraldehyde-3-phosphate-lyase (reversible) (No1)
   D-erythrose 4-phosphate + dihydroxyacetone phosphate + 0.13889 prot_G0VJC3 => sedoheptulose 1,7-bisphosphate  (cytoplasm)
   Genes: FBA1

54. sedoheptulose bisphosphatase, EC 3.1.3.37
   sedoheptulose 1,7-bisphosphate => phosphate + sedoheptulose 7-phosphate  (cytoplasm)
   Genes: SHB17

55. phosphofructokinase (s7p) (No1)
   ATP + sedoheptulose 7-phosphate + 7.7809e-07 prot_G0VGB3 => ADP + H+ + sedoheptulose 1,7-bisphosphate  (cytoplasm)
   Genes: PFK1

56. sedoheptulose 1,7-bisphosphate D-glyceraldehyde-3-phosphate-lyase (No1)
   sedoheptulose 1,7-bisphosphate + 0.092593 prot_G0VJC3 => D-erythrose 4-phosphate + dihydroxyacetone phosphate  (cytoplasm)
   Genes: FBA1

57. D-fructose 1-phosphate D-glyceraldehyde-3-phosphate-lyase (reversible) (No1)
   D-glyceraldehyde + dihydroxyacetone phosphate + 0.13889 prot_G0VJC3 => D-fructose 1-phosphate  (cytoplasm)
   Genes: FBA1

58. D-fructose 1-phosphate D-glyceraldehyde-3-phosphate-lyase (No1)
   D-fructose 1-phosphate + 4.5687e-05 prot_G0VJC3 => D-glyceraldehyde + dihydroxyacetone phosphate  (cytoplasm)
   Genes: FBA1

59. triose-phosphate isomerase (reversible) (No1)
   glyceraldehyde 3-phosphate + 1.6633e-08 prot_G0V834 => dihydroxyacetone phosphate  (cytoplasm)
   Genes: TPI1

60. diphosphoglyceromutase (No1)
   1,3-bisphospho-D-glycerate + 5.2411e-07 prot_G0VGV0 => 2,3-bisphospho-D-glyceric acid + H+  (cytoplasm)
   Genes: GPM1

61. diphosphoglyceromutase (reversible) (No1)
   2,3-bisphospho-D-glyceric acid + H+ + 5.2411e-07 prot_G0VGV0 => 1,3-bisphospho-D-glycerate  (cytoplasm)
   Genes: GPM1

62. phosphoglycerate kinase (No1)
   1,3-bisphospho-D-glycerate + ADP + 2.8842e-07 prot_G0VIH0 => 3-phosphonato-D-glycerate(3-) + ATP  (cytoplasm)
   Genes: NCAS0G03180

63. phosphoglycerate dehydrogenase (No1)
   3-phosphonato-D-glycerate(3-) + NAD + 2.3304e-08 prot_G0VFZ9 => 3-phospho-hydroxypyruvate + H+ + NADH  (cytoplasm)
   Genes: SER33

64. phosphoglycerate mutase (arm)
   3-phosphonato-D-glycerate(3-) => pmet_r_0893  (cytoplasm)
   Genes: YOR283W or GPM1

65. phosphoglycerate mutase (No1)
   pmet_r_0893 + 5.2411e-07 prot_G0VB23 => 2-phospho-D-glyceric acid  (cytoplasm)
   Genes: YOR283W

66. phosphoglycerate mutase (reversible) (arm)
   2-phospho-D-glyceric acid => pmet_r_0893_REV  (cytoplasm)
   Genes: YOR283W or GPM1

67. phosphoglycerate mutase (reversible) (No1)
   5.2411e-07 prot_G0VB23 + pmet_r_0893_REV => 3-phosphonato-D-glycerate(3-)  (cytoplasm)
   Genes: YOR283W

68. phosphoglycerate kinase (reversible) (No1)
   3-phosphonato-D-glycerate(3-) + ATP + 7.8468e-07 prot_G0VIH0 => 1,3-bisphospho-D-glycerate + ADP  (cytoplasm)
   Genes: NCAS0G03180

69. phosphoglycerate mutase (reversible) (No2)
   5.2411e-07 prot_G0VGV0 + pmet_r_0893_REV => 3-phosphonato-D-glycerate(3-)  (cytoplasm)
   Genes: GPM1

70. phosphoglycerate mutase (No2)
   5.2411e-07 prot_G0VGV0 + pmet_r_0893 => 2-phospho-D-glyceric acid  (cytoplasm)
   Genes: GPM1

71. 5,10-methylenetetrahydrofolate reductase (NADPH) (No2)
   pmet_r_0080 + 1.7361e-06 prot_G0VCN3 => 5-methyltetrahydrofolate + NADP(+)  (cytoplasm)
   Genes: MET12

72. malate dehydrogenase, cytoplasmic (reversible) (No1)
   H+ + NADH + oxaloacetate + 6.101e-08 prot_G0VD84 => (S)-malate + NAD  (cytoplasm)
   Genes: MDH2

73. aspartate transaminase (No2)
   pmet_r_0216 + 8.6266e-07 prot_G0V6N5 => L-glutamate + oxaloacetate  (cytoplasm)
   Genes: AAT1

74. isocitrate lyase, EC 4.1.3.1, 4.1.3.30
   isocitrate => glyoxylate + succinate  (cytoplasm)
   Genes: ICL1

75. alanine glyoxylate aminotransferase, EC 2.6.1.44
   glyoxylate + L-alanine => L-glycine + pyruvate  (cytoplasm)
   Genes: AGX1

76. cis-aconitate(3-) to isocitrate (reversible), EC 4.2.1.3
   isocitrate => cis-aconitate + H2O  (cytoplasm)
   Genes: ACO1

77. cis-aconitate(3-) to isocitrate, EC 4.2.1.3
   cis-aconitate + H2O => isocitrate  (cytoplasm)
   Genes: ACO1

78. citrate to cis-aconitate(3-), cytoplasmic (reversible), EC 4.2.1.3
   cis-aconitate + H2O => citrate  (cytoplasm)
   Genes: ACO1

79. citrate to cis-aconitate(3-), cytoplasmic, EC 4.2.1.3
   citrate => cis-aconitate + H2O  (cytoplasm)
   Genes: ACO1

80. aspartate transaminase (reversible) (No2)
   4.8393e-07 prot_G0V6N5 + pmet_r_0216_REV => 2-oxoglutarate + L-aspartate  (cytoplasm)
   Genes: AAT1

81. dihydroxyacetone kinase, EC 2.7.1.28, 2.7.1.29
   ATP + glycerone => ADP + dihydroxyacetone phosphate + H+  (cytoplasm)
   Genes: DAK2

82. isocitrate dehydrogenase (NADP+), peroxisomal, EC 1.1.1.42
   isocitrate + NADP(+) => 2-oxoglutarate + CO2 + NADPH  (peroxisome)
   Genes: IDP3

83. aspartate transaminase (No1)
   2-oxoglutarate [peroxisome] + L-aspartate [peroxisome] + 8.6266e-07 prot_G0V683 [cytoplasm] => L-glutamate [peroxisome] + oxaloacetate [peroxisome]
   Genes: AAT2

84. tyrosine transaminase (No1)
   3-(4-hydroxyphenyl)pyruvate [peroxisome] + L-glutamate [peroxisome] + 1.9841e-05 prot_G0V683 [cytoplasm] => 2-oxoglutarate [peroxisome] + L-tyrosine [peroxisome]
   Genes: AAT2

85. L-erythro-4-hydroxyglutamate:2-oxoglutarate aminotransferase (No1)
   2-oxoglutarate [peroxisome] + erythro-4-hydroxy-L-glutamic acid [peroxisome] + 8.6266e-07 prot_G0V683 [cytoplasm] => 4-hydroxy-2-oxoglutarate [peroxisome] + L-glutamate [peroxisome]
   Genes: AAT2

86. aspartate transaminase (reversible) (No1)
   L-glutamate [peroxisome] + oxaloacetate [peroxisome] + 4.8393e-07 prot_G0V683 [cytoplasm] => 2-oxoglutarate [peroxisome] + L-aspartate [peroxisome]
   Genes: AAT2

87. citrate synthase, peroxisomal, EC 2.3.3.16
   acetyl-CoA + H2O + oxaloacetate => citrate + CoA + H+  (peroxisome)
   Genes: CIT2

88. malate dehydrogenase, peroxisomal (reversible) (No1)
   H+ [peroxisome] + NADH [peroxisome] + oxaloacetate [peroxisome] + 6.101e-08 prot_G0V668 [cytoplasm] => (S)-malate [peroxisome] + NAD [peroxisome]
   Genes: MDH3

89. malate dehydrogenase, peroxisomal (No1)
   (S)-malate [peroxisome] + NAD [peroxisome] + 1.5432e-05 prot_G0V668 [cytoplasm] => H+ [peroxisome] + NADH [peroxisome] + oxaloacetate [peroxisome]
   Genes: MDH3

90. L-threonine deaminase, EC 4.3.1.17, 4.3.1.19
   L-threonine => 2-oxobutanoate + ammonium  (cytoplasm)
   Genes: NCAS0A15330

91. methylisocitrate lyase, EC 4.1.3.30
   (2S,3R)-3-hydroxybutane-1,2,3-tricarboxylic acid => pyruvate + succinate  (mitochondrion)
   Genes: ICL2

92. L-alanine transaminase (reversible), EC 2.6.1.2
   L-glutamate + pyruvate => 2-oxoglutarate + L-alanine  (mitochondrion)
   Genes: ALT1

93. L-alanine transaminase, EC 2.6.1.2
   2-oxoglutarate + L-alanine => L-glutamate + pyruvate  (mitochondrion)
   Genes: ALT1

94. aspartate transaminase (No1)
   L-glutamate [mitochondrion] + oxaloacetate [mitochondrion] + 4.8393e-07 prot_G0V6N5 [cytoplasm] => 2-oxoglutarate [mitochondrion] + L-aspartate [mitochondrion]
   Genes: AAT1

95. L-erythro-4-hydroxyglutamate:2-oxoglutarate aminotransferase (No1)
   2-oxoglutarate [mitochondrion] + erythro-4-hydroxy-L-glutamic acid [mitochondrion] + 8.6266e-07 prot_G0V6N5 [cytoplasm] => 4-hydroxy-2-oxoglutarate [mitochondrion] + L-glutamate [mitochondrion]
   Genes: AAT1

96. oxoglutarate dehydrogenase (lipoamide) (No1)
   2-oxoglutarate [mitochondrion] + H+ [mitochondrion] + lipoamide [mitochondrion] + 4.2801e-07 prot_G0VKJ3 [cytoplasm] + 4.2801e-07 prot_G0V9W9 [cytoplasm] + 4.2801e-07 prot_G0VBW9 [cytoplasm] => CO2 [mitochondrion] + S(8)-succinyldihydrolipoamide [mitochondrion]
   Genes: KGD2 and NCAS0J00500 and KGD1

97. oxoglutarate dehydrogenase (dihydrolipoamide S-succinyltransferase) (No1)
   CoA [mitochondrion] + S(8)-succinyldihydrolipoamide [mitochondrion] + 3.0899e-07 prot_G0VKJ3 [cytoplasm] + 3.0899e-07 prot_G0V9W9 [cytoplasm] + 3.0899e-07 prot_G0VBW9 [cytoplasm] => dihydrolipoamide [mitochondrion] + succinyl-CoA [mitochondrion]
   Genes: KGD2 and NCAS0J00500 and KGD1

98. glycine-cleavage complex (lipoamide) (arm)
   dihydrolipoamide + NAD => pmet_r_0505  (mitochondrion)
   Genes: (GCV3 and GCV1 and NCAS0J00500 and GCV2) or (KGD2 and NCAS0J00500 and KGD1)

99. glycine-cleavage complex (lipoamide) (No1)
   3.0899e-07 prot_G0V763 [cytoplasm] + 3.0899e-07 prot_G0V801 [cytoplasm] + 3.0899e-07 prot_G0VEH3 [cytoplasm] + 3.0899e-07 prot_G0VKJ3 [cytoplasm] + pmet_r_0505 [mitochondrion] => H+ [mitochondrion] + lipoamide [mitochondrion] + NADH [mitochondrion]
   Genes: GCV3 and GCV1 and NCAS0J00500 and GCV2

100. glycine-cleavage complex (lipoamide) (No1)
   H+ [mitochondrion] + L-glycine [mitochondrion] + lipoamide [mitochondrion] + 4.2801e-07 prot_G0V763 [cytoplasm] + 4.2801e-07 prot_G0V801 [cytoplasm] + 4.2801e-07 prot_G0VEH3 [cytoplasm] + 4.2801e-07 prot_G0VKJ3 [cytoplasm] => CO2 [mitochondrion] + S(8)-aminomethyldihydrolipoamide [mitochondrion]
   Genes: GCV3 and GCV1 and NCAS0J00500 and GCV2

101. glycine-cleavage system (lipoamide) (No1)
   S(8)-aminomethyldihydrolipoamide [mitochondrion] + THF [mitochondrion] + 3.0899e-07 prot_G0V763 [cytoplasm] + 3.0899e-07 prot_G0V801 [cytoplasm] + 3.0899e-07 prot_G0VEH3 [cytoplasm] + 3.0899e-07 prot_G0VKJ3 [cytoplasm] => 5,10-methylenetetrahydrofolate [mitochondrion] + ammonium [mitochondrion] + dihydrolipoamide [mitochondrion]
   Genes: GCV3 and GCV1 and NCAS0J00500 and GCV2

102. glycine hydroxymethyltransferase (reversible) (No1)
   5,10-methylenetetrahydrofolate [mitochondrion] + H2O [mitochondrion] + L-glycine [mitochondrion] + 1.7581e-05 prot_G0VA89 [cytoplasm] => L-serine [mitochondrion] + THF [mitochondrion]
   Genes: SHM1

103. glycine hydroxymethyltransferase (No1)
   L-serine [mitochondrion] + THF [mitochondrion] + 1.8519e-05 prot_G0VA89 [cytoplasm] => 5,10-methylenetetrahydrofolate [mitochondrion] + H2O [mitochondrion] + L-glycine [mitochondrion]
   Genes: SHM1

104. glycine cleavage system (No1)
   L-glycine [mitochondrion] + NAD [mitochondrion] + THF [mitochondrion] + 3.0899e-07 prot_G0V763 [cytoplasm] + 3.0899e-07 prot_G0V801 [cytoplasm] + 3.0899e-07 prot_G0VEH3 [cytoplasm] + 3.0899e-07 prot_G0VKJ3 [cytoplasm] => 5,10-methylenetetrahydrofolate [mitochondrion] + ammonium [mitochondrion] + CO2 [mitochondrion] + NADH [mitochondrion]
   Genes: GCV3 and GCV1 and NCAS0J00500 and GCV2

105. glycine-cleavage complex (lipoylprotein) (No1)
   H+ [mitochondrion] + L-glycine [mitochondrion] + lipoylprotein [mitochondrion] + 3.0899e-07 prot_G0V763 [cytoplasm] + 3.0899e-07 prot_G0V801 [cytoplasm] + 3.0899e-07 prot_G0VEH3 [cytoplasm] + 3.0899e-07 prot_G0VKJ3 [cytoplasm] => CO2 [mitochondrion] + S(8)-aminomethyldihydrolipoylprotein [mitochondrion]
   Genes: GCV3 and GCV1 and NCAS0J00500 and GCV2

106. glycine-cleavage complex (lipoylprotein) (No1)
   S(8)-aminomethyldihydrolipoylprotein [mitochondrion] + THF [mitochondrion] + 3.0899e-07 prot_G0V763 [cytoplasm] + 3.0899e-07 prot_G0V801 [cytoplasm] + 3.0899e-07 prot_G0VEH3 [cytoplasm] + 3.0899e-07 prot_G0VKJ3 [cytoplasm] => 5,10-methylenetetrahydrofolate [mitochondrion] + ammonium [mitochondrion] + dihydrolipoylprotein [mitochondrion]
   Genes: GCV3 and GCV1 and NCAS0J00500 and GCV2

107. glycine-cleavage complex (lipoylprotein) (No1)
   dihydrolipoylprotein [mitochondrion] + NAD [mitochondrion] + 3.0899e-07 prot_G0V763 [cytoplasm] + 3.0899e-07 prot_G0V801 [cytoplasm] + 3.0899e-07 prot_G0VEH3 [cytoplasm] + 3.0899e-07 prot_G0VKJ3 [cytoplasm] => H+ [mitochondrion] + lipoylprotein [mitochondrion] + NADH [mitochondrion]
   Genes: GCV3 and GCV1 and NCAS0J00500 and GCV2

108. glycine-cleavage complex (lipoamide) (No2)
   3.0899e-07 prot_G0VKJ3 [cytoplasm] + pmet_r_0505 [mitochondrion] + 3.0899e-07 prot_G0V9W9 [cytoplasm] + 3.0899e-07 prot_G0VBW9 [cytoplasm] => H+ [mitochondrion] + lipoamide [mitochondrion] + NADH [mitochondrion]
   Genes: KGD2 and NCAS0J00500 and KGD1

109. succinate-CoA ligase (ADP-forming) (No1)
   ADP [mitochondrion] + phosphate [mitochondrion] + succinyl-CoA [mitochondrion] + 1.382e-06 prot_G0VG31 [cytoplasm] + 1.382e-06 prot_G0VJ61 [cytoplasm] => ATP [mitochondrion] + CoA [mitochondrion] + succinate [mitochondrion]
   Genes: LSC2 and LSC1

110. succinate dehydrogenase (ubiquinone-6) (arm)
   succinate + ubiquinone-6 => pmet_r_1021  (mitochondrion)
   Genes: (SDH4 and YJL045W and SDH3 and SDH2) or (SDH4 and SDH3 and SDH1 and SDH2) or (SHH4 and YJL045W and SDH3 and SDH2)

111. succinate dehydrogenase (ubiquinone-6) (No1)
   pmet_r_1021 [mitochondrion] + 1.6633e-06 prot_G0V686 [cytoplasm] + 1.6633e-06 prot_G0VBS2 [cytoplasm] + 1.6633e-06 prot_G0VDL6 [cytoplasm] => fumarate [mitochondrion] + ubiquinol-6 [mitochondrion]
   Genes: SDH4 and SDH3 and SDH2

112. fumarase, EC 4.2.1.2
   fumarate + H2O => (S)-malate  (mitochondrion)
   Genes: FUM1

113. malic enzyme (NAD), EC 1.1.1.38
   (S)-malate + NAD => CO2 + NADH + pyruvate  (mitochondrion)
   Genes: MAE1

114. pyruvate dehydrogenase (No1)
   CoA [mitochondrion] + NAD [mitochondrion] + pyruvate [mitochondrion] + 3.9739e-06 prot_G0VKJ3 [cytoplasm] + 3.9739e-06 prot_G0V725 [cytoplasm] + 3.9739e-06 prot_G0V9G1 [cytoplasm] + 3.9739e-06 prot_G0VIE2 [cytoplasm] + 3.9739e-06 prot_G0VIX5 [cytoplasm] => acetyl-CoA [mitochondrion] + CO2 [mitochondrion] + NADH [mitochondrion]
   Genes: PDB1 and PDA1 and NCAS0J00500 and PDX1 and LAT1

115. acetyl-CoA C-acetyltransferase, EC 2.3.1.9
   2 acetyl-CoA => acetoacetyl-CoA + CoA  (mitochondrion)
   Genes: ERG10

116. acetyl-CoA C-acetyltransferase (reversible), EC 2.3.1.9
   acetoacetyl-CoA + CoA => 2 acetyl-CoA  (mitochondrion)
   Genes: ERG10

117. citrate synthase, EC 2.3.3.1
   acetyl-CoA + H2O + oxaloacetate => citrate + CoA + H+  (mitochondrion)
   Genes: CIT1 or CIT3

118. citrate to cis-aconitate(3-), EC 4.2.1.3
   citrate => cis-aconitate + H2O  (mitochondrion)
   Genes: ACO1

119. cis-aconitate(3-) to isocitrate, EC 4.2.1.3
   cis-aconitate + H2O => isocitrate  (mitochondrion)
   Genes: ACO1

120. isocitrate dehydrogenase (NAD+), EC 1.1.1.41
   isocitrate + NAD => 2-oxoglutarate + CO2 + NADH  (mitochondrion)
   Genes: IDH1 and IDH2

121. cis-aconitate(3-) to isocitrate (reversible), EC 4.2.1.3
   isocitrate => cis-aconitate + H2O  (mitochondrion)
   Genes: ACO1

122. citrate to cis-aconitate(3-) (reversible), EC 4.2.1.3
   cis-aconitate + H2O => citrate  (mitochondrion)
   Genes: ACO1

123. isocitrate dehydrogenase (No1)
   isocitrate [mitochondrion] + NADP(+) [mitochondrion] + 4.7646e-06 prot_G0V5S1 [cytoplasm] => 2-oxoglutarate [mitochondrion] + CO2 [mitochondrion] + NADPH [mitochondrion]
   Genes: IDP1

124. malic enzyme (NADP), EC 1.1.1.38
   (S)-malate + NADP(+) => CO2 + NADPH + pyruvate  (mitochondrion)
   Genes: MAE1

125. fumarase (reversible), EC 4.2.1.2
   (S)-malate => fumarate + H2O  (mitochondrion)
   Genes: FUM1

126. succinate dehydrogenase (ubiquinone-6) (reversible) (arm)
   fumarate + ubiquinol-6 => pmet_r_1021_REV  (mitochondrion)
   Genes: (SDH4 and YJL045W and SDH3 and SDH2) or (SDH4 and SDH3 and SDH1 and SDH2) or (SHH4 and YJL045W and SDH3 and SDH2)

127. succinate dehydrogenase (ubiquinone-6) (reversible) (No1)
   4.6296e-06 prot_G0V686 [cytoplasm] + 4.6296e-06 prot_G0VBS2 [cytoplasm] + 4.6296e-06 prot_G0VDL6 [cytoplasm] + pmet_r_1021_REV [mitochondrion] => succinate [mitochondrion] + ubiquinone-6 [mitochondrion]
   Genes: SDH4 and SDH3 and SDH2

128. succinate dehydrogenase (ubiquinone-6) (reversible) (No2)
   4.6296e-06 prot_G0V686 [cytoplasm] + 4.6296e-06 prot_G0VBS2 [cytoplasm] + 4.6296e-06 prot_G0VDL6 [cytoplasm] + 4.6296e-06 prot_G0VGU5 [cytoplasm] + pmet_r_1021_REV [mitochondrion] => succinate [mitochondrion] + ubiquinone-6 [mitochondrion]
   Genes: SDH4 and SDH3 and SDH1 and SDH2

129. succinate dehydrogenase (ubiquinone-6) (reversible) (No3)
   4.6296e-06 prot_G0V686 [cytoplasm] + 4.6296e-06 prot_G0VDL6 [cytoplasm] + pmet_r_1021_REV [mitochondrion] => succinate [mitochondrion] + ubiquinone-6 [mitochondrion]
   Genes: SDH3 and SDH2

130. malate dehydrogenase (No1)
   (S)-malate [mitochondrion] + NAD [mitochondrion] + 1.5432e-05 prot_G0VJG3 [cytoplasm] => H+ [mitochondrion] + NADH [mitochondrion] + oxaloacetate [mitochondrion]
   Genes: MDH1

131. 2-methylcitrate synthase, EC 2.3.3.1
   H2O + oxaloacetate + propionyl-CoA => 2-methylcitrate + CoA + H+  (mitochondrion)
   Genes: CIT3

132. malate dehydrogenase (reversible) (No1)
   H+ [mitochondrion] + NADH [mitochondrion] + oxaloacetate [mitochondrion] + 6.101e-08 prot_G0VJG3 [cytoplasm] => (S)-malate [mitochondrion] + NAD [mitochondrion]
   Genes: MDH1

133. succinate dehydrogenase (ubiquinone-6) (No2)
   pmet_r_1021 [mitochondrion] + 1.6633e-06 prot_G0V686 [cytoplasm] + 1.6633e-06 prot_G0VBS2 [cytoplasm] + 1.6633e-06 prot_G0VDL6 [cytoplasm] + 1.6633e-06 prot_G0VGU5 [cytoplasm] => fumarate [mitochondrion] + ubiquinol-6 [mitochondrion]
   Genes: SDH4 and SDH3 and SDH1 and SDH2

134. succinate dehydrogenase (ubiquinone-6) (No3)
   pmet_r_1021 [mitochondrion] + 1.6633e-06 prot_G0V686 [cytoplasm] + 1.6633e-06 prot_G0VDL6 [cytoplasm] => fumarate [mitochondrion] + ubiquinol-6 [mitochondrion]
   Genes: SDH3 and SDH2

135. O-acetylhomoserine (thiol)-lyase, EC 2.5.1.47, 2.5.1.49
   methanethiol + O-acetyl-L-homoserine => acetate + H+ + L-methionine  (cytoplasm)
   Genes: MET17

136. O-acetylhomoserine (thiol)-lyase, EC 2.5.1.47, 2.5.1.49
   hydrogen sulfide + O-acetyl-L-homoserine => acetate + H+ + L-homocysteine  (cytoplasm)
   Genes: MET17

137. acetyl-CoA synthetase (No1)
   acetate [mitochondrion] + ATP [mitochondrion] + CoA [mitochondrion] + 4.1708e-06 prot_G0VBT2 [cytoplasm] => acetyl-CoA [mitochondrion] + AMP [mitochondrion] + diphosphate [mitochondrion]
   Genes: NCAS0B03240

138. aldehyde dehydrogenase (2-methylbutanol, NAD) (No1)
   2-methylbutanal + H+ + NADH + 8.0515e-06 prot_G0V924 => 2-methylbutanol + NAD  (cytoplasm)
   Genes: SFA1

139. aldehyde dehydrogenase (2-phenylethanol, NAD) (No1)
   H+ + NADH + phenylacetaldehyde + 8.0515e-06 prot_G0V924 => 2-phenylethanol + NAD  (cytoplasm)
   Genes: SFA1

140. aldehyde dehydrogenase (isoamyl alcohol, NAD) (No1)
   3-methylbutanal + H+ + NADH + 8.0515e-06 prot_G0V924 => isoamylol + NAD  (cytoplasm)
   Genes: SFA1

141. aldehyde dehydrogenase (isobutyl alcohol, NAD) (No1)
   H+ + isobutyraldehyde + NADH + 8.0515e-06 prot_G0V924 => isobutanol + NAD  (cytoplasm)
   Genes: SFA1

142. aldehyde dehydrogenase (tryptophol, NAD) (No1)
   H+ + indol-3-ylacetaldehyde + NADH + 8.0515e-06 prot_G0V924 => NAD + tryptophol  (cytoplasm)
   Genes: SFA1

143. catalase (No1)
   2 hydrogen peroxide [peroxisome] + 2.2222e-09 prot_G0VBK4 [cytoplasm] => 2 H2O [peroxisome] + oxygen [peroxisome]
   Genes: CTA1

144. hexokinase (D-fructose:ATP) (No1)
   ATP + D-fructose + 4.9781e-06 prot_G0VF23 => ADP + D-fructose 6-phosphate + H+  (cytoplasm)

145. hexokinase (D-glucose:ATP) (No1)
   ATP + D-glucose + 4.9781e-06 prot_G0VF23 => ADP + D-glucose 6-phosphate + H+  (cytoplasm)

146. hexokinase (D-mannose:ATP) (No1)
   ATP + D-mannose + 4.9781e-06 prot_G0VF23 => ADP + D-mannose 6-phosphate + H+  (cytoplasm)

147. L-threonine deaminase (No1)
   L-threonine [mitochondrion] + 9.6787e-07 prot_G0V931 [cytoplasm] => 2-oxobutanoate [mitochondrion] + ammonium [mitochondrion]
   Genes: ILV1

148. malate synthase (No1)
   acetyl-CoA [peroxisome] + glyoxylate [peroxisome] + H2O [peroxisome] + 9.992e-06 prot_G0VIA3 [cytoplasm] => (S)-malate [peroxisome] + CoA [peroxisome] + H+ [peroxisome]
   Genes: MLS1

149. tetrahydrofolate aminomethyltransferase (No1)
   5,10-methenyl-THF [mitochondrion] + H2O [mitochondrion] + 3.0899e-07 prot_G0V763 [cytoplasm] + 3.0899e-07 prot_G0V801 [cytoplasm] + 3.0899e-07 prot_G0VEH3 [cytoplasm] + 3.0899e-07 prot_G0VKJ3 [cytoplasm] => 5-formyltetrahydrofolic acid [mitochondrion] + H+ [mitochondrion]
   Genes: GCV3 and GCV1 and NCAS0J00500 and GCV2

150. S-formylglutathione hydralase, EC 3.1.2.12
   H2O + S-formylglutathione => formate + glutathione + H+  (cytoplasm)
   Genes: NCAS0A09250

151. S-formylglutathione hydralase (reversible), EC 3.1.2.12
   formate + glutathione + H+ => H2O + S-formylglutathione  (cytoplasm)
   Genes: NCAS0A09250

152. formaldehyde dehydrogenase (No1)
   formaldehyde + glutathione + NAD + 3.1458e-06 prot_G0V924 => H+ + NADH + S-formylglutathione  (cytoplasm)
   Genes: SFA1

153. itaconate-CoA ligase (ADP-forming) (No1)
   ATP [mitochondrion] + CoA [mitochondrion] + itaconate [mitochondrion] + 4.7241e-06 prot_G0VG31 [cytoplasm] + 4.7241e-06 prot_G0VJ61 [cytoplasm] => ADP [mitochondrion] + itaconyl-CoA [mitochondrion] + phosphate [mitochondrion]
   Genes: LSC2 and LSC1

154. itaconate-CoA ligase (ADP-forming) (reversible) (No1)
   ADP [mitochondrion] + itaconyl-CoA [mitochondrion] + phosphate [mitochondrion] + 1.2626e-05 prot_G0VG31 [cytoplasm] + 1.2626e-05 prot_G0VJ61 [cytoplasm] => ATP [mitochondrion] + CoA [mitochondrion] + itaconate [mitochondrion]
   Genes: LSC2 and LSC1

Subsystem: Carbon metabolism